Organism: Microbacterium laevaniformans. Proteins placed by automatic annotation (unreviewed entries).

Member: coproporphyrin ferrochelatase (EC 4.99.1.9). Genes: hemH (Mlaev_01544, A0A150HEM2)
  Fe-coproporphyrin III + 2 H(+) = coproporphyrin III + Fe(2+) [RHEA:49572]

Pathway: protoheme biosynthesis (porphyrin-containing compound metabolism) in Microbacterium laevaniformans.
